Molybdopterin biosynthesis in Glaciihabitans INWT7

Genome GCF_014217685.1 (Actinomycetota); 9 of 12 orthologous groups present.

- ModA, ABC-type molybdate transport system, periplasmic component (COG0725): F1C58_RS03505 (WP_185202637.1, 258 aa)
- ModC, ABC-type molybdate transport system, ATPase component (COG4148): F1C58_RS03500 (WP_185202635.1, 134 aa)
- MoaA, GTP 3',8-cyclase MoaA (COG2896; EC 4.1.99.22): F1C58_RS03455 (WP_185202622.1, 360 aa)
  GTP + AH2 + S-adenosyl-L-methionine = (8S)-3',8-cyclo-7,8-dihydroguanosine 5'-triphosphate + 5'-deoxyadenosine + L-methionine + A + H(+)
- MoaC, Molybdenum cofactor biosynthesis enzyme MoaC (COG0315; EC 4.6.1.17): F1C58_RS03480 (WP_185202627.1, 322 aa)
  (8S)-3',8-cyclo-7,8-dihydroguanosine 5'-triphosphate = cyclic pyranopterin phosphate + diphosphate
- MoaE, Molybdopterin synthase catalytic subunit MoaE (COG0314; EC 2.8.1.12): F1C58_RS03475 (WP_185202626.1, 138 aa)
  2 [molybdopterin-synthase sulfur-carrier protein]-C-terminal-Gly-aminoethanethioate + cyclic pyranopterin phosphate + H2O = molybdopterin + 2 [molybdopterin-synthase sulfur-carrier protein]-C-terminal Gly-Gly + 2 H(+)
- MobA, Molybdopterin-guanine dinucleotide biosynthesis protein A (COG0746; EC 2.7.7.77): F1C58_RS16965 (WP_185200651.1, 306 aa)
  Mo-molybdopterin + GTP + H(+) = Mo-molybdopterin guanine dinucleotide + diphosphate
- ThiF, Molybdopterin biosynthesis adenylyltransferase (COG0476; EC 2.7.7.80): F1C58_RS03490 (WP_185202631.1, 358 aa)
  [molybdopterin-synthase sulfur-carrier protein]-C-terminal Gly-Gly + ATP + H(+) = [molybdopterin-synthase sulfur-carrier protein]-C-terminal Gly-Gly-AMP + diphosphate
- MoeA, Molybdopterin Mo-transferase (COG0303; EC 2.10.1.1): F1C58_RS03485 (WP_185202629.1, 396 aa), F1C58_RS08130 (WP_185200652.1, 394 aa)
  adenylyl-molybdopterin + molybdate = Mo-molybdopterin + AMP + H(+)
- MoaB, Molybdopterin adenylyltransferase MoaB/MogA (COG0521; EC 2.7.7.75): F1C58_RS03480 (WP_185202627.1, 322 aa)
  molybdopterin + ATP + H(+) = adenylyl-molybdopterin + diphosphate
Not found in this genome: ModB (COG4149), MoaD (COG1977), MobB (COG1763)
